Clusters of the STRING functional association network
Organism: Arachis hypogaea
Each line gives the genes, then the name.

Ahy_B09g099627, Ahy_B07g086526, Ahy_B03g061722, Ahy_A09g042442, Ahy_A06g026362, Ahy_A04g017974 -> Mixed, incl. Senescence regulator, and DESIGUAL/Modifying wall lignin-1/2
Ahy_A03g011625, Ahy_A10g050240, Ahy_A09g046731, Ahy_A08g040573, Ahy_A03g016305 -> Mixed, incl. Protein MIZU-KUSSEI 1-like, plant, and DESIGUAL/Modifying wall lignin-1/2
Ahy_B10g101113, Ahy_B10g105423, Ahy_B08g091046, Ahy_B05g078630, Ahy_A07g031444 -> Mixed, incl. Ran-interacting Mog1 protein, and Domain of unknown function (DUF569)
Ahy_B01g054966, Ahy_B01g054958, Ahy_A10g048308, Ahy_A10g050576, Ahy_A08g040136, Ahy_A03g011403 -> Mixed, incl. IQ domain-containing protein IQM, and LEAF RUST 10 DISEASE-RESISTANCE LOCUS RECEPTOR-LIKE PROTEIN KINASE-like 1.1/1.2/1.3/1.4/1.5
Ahy_B10g101186, Ahy_B09g096274, Ahy_B02g059719, Ahy_A10g051222, Ahy_A09g043661 -> Mixed, incl. Polyketide cyclase / dehydrase and lipid transport, and Epidermal patterning factor proteins
Ahy_B09g094583, Ahy_B05g075466, Ahy_A08g040220, Ahy_A05g025521, Ahy_A04g017471, Ahy_A01g002500 -> Mixed, incl. Uncharacterized membrane protein At1g16860-like, and RPM1-interacting protein 4/NOI4
A0A444WTS6, Ahy_B08g091821, Ahy_B05g076987, Ahy_B01g056301, Ahy_A10g051314, Ahy_A07g037126, Ahy_A04g021025, Ahy_A03g015713 -> Mixed, incl. Ankyrin repeat protein SKIP35, and F-box protein AUF1-like
A0A444WRK8, Ahy_B10g100467, Ahy_B10g102570, Ahy_B09g099593, Ahy_B04g069442, Ahy_B04g071118, Ahy_B03g063284, Ahy_A10g049442, Ahy_A06g027314, Ahy_A05g021733 -> Mixed, incl. Plantacyanin, and Protein SOSEKI, magnoliopsida
A0A444WRK8, Ahy_B10g102570, Ahy_B04g071118, Ahy_A10g049442, Ahy_A05g021733 -> Mixed, incl. Myb family transcription factor MPH1/MOF1, and Epidermal patterning factor proteins
Ahy_B07g087224, Ahy_B06g079890, Ahy_B06g079899, Ahy_A06g027303, Ahy_A02g007603 -> Mixed, incl. Zn-cluster domain, and At5g01610-like superfamily
Ahy_B09g096630, Ahy_B05g078077, Ahy_B02g058205, Ahy_A08g041079, Ahy_A07g035204, Ahy_A03g014940 -> Mixed, incl. NatB complex, and Polyketide cyclase / dehydrase and lipid transport
Ahy_B10g101059, Ahy_B08g093090, Ahy_B06g081783, Ahy_B06g084994, Ahy_B02g060479 -> Mixed, incl. Protein phosphatase 2C, and Transmembrane receptor protein serine/threonine kinase activity
Ahy_B08g089955, Ahy_B05g078572, Ahy_B03g067999, Ahy_A07g036222, Ahy_A04g018026 -> Mixed, incl. GPI-anchored protein At5g19230-like, and Protein MIZU-KUSSEI 1-like, plant
Ahy_B06g081182, Ahy_B04g073593, Ahy_A10g050195, Ahy_A05g023039, Ahy_A03g016052 -> Mixed, incl. NatB complex, and Zf-FLZ domain
A0A444WUL4, Ahy_B09g100082, Ahy_B08g092190, Ahy_B08g092983, Ahy_B08g093426, Ahy_B04g069432, Ahy_A10g051025, Ahy_A10g051205, Ahy_A10g051300, Ahy_A09g044942, Ahy_A07g033717, Ahy_A07g034888, Ahy_A04g017741, Ahy_A03g016785 -> Mostly uncharacterized, incl. Uncharacterized GPI-anchored protein At1g61900-lke, and Urea transport
Ahy_B08g092190, Ahy_B08g093426, Ahy_A10g051205, Ahy_A10g051300, Ahy_A07g033717, Ahy_A04g017741 -> Mixed, incl. Domain of unknown function (DUF569), and NAC domain-containing protein SOG1-like
A0A444WUL4, Ahy_B09g100082, Ahy_B04g069432, Ahy_A10g051025, Ahy_A09g044942 -> Mixed, incl. Uncharacterized GPI-anchored protein At1g61900-lke, and GPI-anchored protein At5g19230-like
Ahy_B09g094938, Ahy_B08g089862, Ahy_B07g087295, Ahy_B06g084753, Ahy_B03g062656, Ahy_B03g067997, Ahy_A10g046836, Ahy_A10g047743, Ahy_A09g041614, Ahy_A09g041746, Ahy_A09g042304, Ahy_A09g046457, Ahy_A05g024968, Ahy_A04g018925, Ahy_A04g021229, Ahy_A03g010989, Ahy_A03g011511, Ahy_A03g014337, Ahy_A03g016056 -> Mixed, incl. Domain of unknown function (DUF569), and Non-membrane spanning protein tyrosine kinase activity
Ahy_B09g094938, Ahy_B08g089862, Ahy_B06g084753, Ahy_B03g062656, Ahy_A10g047743, Ahy_A09g041614, Ahy_A09g042304, Ahy_A09g046457, Ahy_A04g018925, Ahy_A04g021229, Ahy_A03g010989, Ahy_A03g011511, Ahy_A03g014337, Ahy_A03g016056 -> Mixed, incl. Domain of unknown function (DUF569), and Non-membrane spanning protein tyrosine kinase activity
Ahy_B08g089862, Ahy_A10g047743, Ahy_A09g046457, Ahy_A03g011511, Ahy_A03g016056 -> Mixed, incl. Domain of unknown function (DUF569), and Non-membrane spanning protein tyrosine kinase activity
Ahy_A09g041614, Ahy_A09g042304, Ahy_A04g018925, Ahy_A04g021229, Ahy_A03g010989 -> Mixed, incl. Uncharacterized GPI-anchored protein At1g61900-lke, and GPI-anchored protein At5g19230-like
A0A444WTP3, Ahy_B09g099626, Ahy_B08g093507, Ahy_B05g079435, Ahy_A09g044863, Ahy_A07g032941, Ahy_A07g035410, Ahy_A07g035843, Ahy_A05g023767, Ahy_A05g025163, Ahy_A03g015643, Ahy_A01g002317 -> Mostly uncharacterized, incl. Uncharacterized GPI-anchored protein At1g61900-lke, and GPI-anchored protein LORELEI-like
Ahy_B09g099626, Ahy_B05g079435, Ahy_A09g044863, Ahy_A07g035843, Ahy_A05g023767 -> Mixed, incl. Protein of unknown function (DUF677), and Protein of unknown function (DUF789)
Ahy_B09g098960, Ahy_B06g083341, Ahy_B06g084919, Ahy_A08g041176, Ahy_A07g031499, Ahy_A04g017339, Ahy_A01g004621 -> Mixed, incl. Uncharacterized membrane protein At3g27390-like, and Allene oxide cyclase
A0A444WUI2, Ahy_B10g105820, Ahy_B09g096463, Ahy_B09g099165, Ahy_B08g089098, Ahy_B08g089087, Ahy_B07g088672, Ahy_B07g088963, Ahy_B06g079794, Ahy_B06g080239, Ahy_B06g081021, Ahy_B06g084887, Ahy_B05g076271, Ahy_B05g078904, Ahy_B04g073053, Ahy_B03g062767, Ahy_B03g063835, Ahy_B03g064275, Ahy_B03g065229, Ahy_B03g068251, Ahy_B02g057313, Ahy_B01g051419, Ahy_B01g052917, Ahy_B01g056665, Ahy_B01g057042, Ahy_A10g047432, Ahy_A10g048769, Ahy_A10g050922, Ahy_A09g045871, Ahy_A08g041038, Ahy_A07g031294, Ahy_A07g031295, Ahy_A07g031493, Ahy_A07g032189, Ahy_A07g035649, Ahy_A06g026185, Ahy_A06g026750, Ahy_A06g027380, Ahy_A05g022314, Ahy_A05g024673, Ahy_A05g025277, Ahy_A04g019185, Ahy_A04g019823, Ahy_A04g019821, Ahy_A04g021220, Ahy_A03g010110, Ahy_A03g011096, Ahy_A03g012321, Ahy_A03g012727, Ahy_A03g013078, Ahy_A03g013673, Ahy_A03g015498, Ahy_A03g016663, Ahy_A02g004921, Ahy_A02g005760, Ahy_A02g008349, Ahy_A02g009920, Ahy_A02g010095, Ahy_A01g003550, Ahy_A01g004001 -> NAD(P)H oxidase H2O2-forming activity, and Calcium-dependent protein kinase activity
Ahy_B10g104995, Ahy_B02g060924, Ahy_A07g032926, Ahy_A07g035118, Ahy_A04g020782, Ahy_A02g006969, Ahy_A01g003007 -> Mixed, incl. Serine/threonine-protein kinase BSK, and Flowering-promoting factor 1
A0A444WUI2, Ahy_B09g096463, Ahy_B09g099165, Ahy_B08g089098, Ahy_B08g089087, Ahy_B07g088672, Ahy_B07g088963, Ahy_B06g079794, Ahy_B06g080239, Ahy_B06g081021, Ahy_B06g084887, Ahy_B05g076271, Ahy_B05g078904, Ahy_B04g073053, Ahy_B03g062767, Ahy_B03g063835, Ahy_B03g064275, Ahy_B03g065229, Ahy_B03g068251, Ahy_B01g051419, Ahy_B01g052917, Ahy_B01g056665, Ahy_B01g057042, Ahy_A10g048769, Ahy_A10g050922, Ahy_A09g045871, Ahy_A08g041038, Ahy_A07g031294, Ahy_A07g031295, Ahy_A07g032189, Ahy_A07g035649, Ahy_A06g026185, Ahy_A06g026750, Ahy_A06g027380, Ahy_A05g022314, Ahy_A05g024673, Ahy_A04g019185, Ahy_A04g019823, Ahy_A04g019821, Ahy_A04g021220, Ahy_A03g010110, Ahy_A03g011096, Ahy_A03g012321, Ahy_A03g012727, Ahy_A03g013078, Ahy_A03g013673, Ahy_A03g015498, Ahy_A03g016663, Ahy_A02g004921, Ahy_A02g005760, Ahy_A02g008349, Ahy_A02g010095, Ahy_A01g003550, Ahy_A01g004001 -> NAD(P)H oxidase H2O2-forming activity, and Calcium-dependent protein kinase activity
Ahy_B08g092224, Ahy_B04g072131, Ahy_B01g056379, Ahy_A03g015710, Ahy_A01g002561 -> Mixed, incl. Uncharacterized protein At4g06598-like, and Signal peptide peptidase
Ahy_B10g100480, Ahy_B10g105146, Ahy_B09g096025, Ahy_B09g097431, Ahy_B09g098086, Ahy_B08g090281, Ahy_B08g092416, Ahy_B07g088953, Ahy_B03g061798, Ahy_B03g066392, Ahy_B03g068740, Ahy_B02g060061, Ahy_A06g028042, Ahy_A05g022751, Ahy_A05g023030, Ahy_A03g010870, Ahy_A03g016206 -> Mostly uncharacterized, incl. F-box protein AUF1-like, and Cortical endoplasmic reticulum
Ahy_B10g100480, Ahy_B10g105146, Ahy_B09g097431, Ahy_B08g090281, Ahy_B08g092416, Ahy_B03g061798, Ahy_B03g066392, Ahy_B03g068740, Ahy_B02g060061, Ahy_A05g022751, Ahy_A03g010870 -> Mostly uncharacterized, incl. F-box protein AUF1-like, and Cortical endoplasmic reticulum
Ahy_B10g100480, Ahy_B09g097431, Ahy_B08g090281, Ahy_B03g061798, Ahy_A05g022751, Ahy_A03g010870 -> Mixed, incl. F-box protein AUF1-like, and Cyclin, N-terminal domain
A0A444WUI2, Ahy_B09g096463, Ahy_B09g099165, Ahy_B08g089087, Ahy_B07g088672, Ahy_B07g088963, Ahy_B06g079794, Ahy_B06g080239, Ahy_B06g081021, Ahy_B06g084887, Ahy_B05g076271, Ahy_B05g078904, Ahy_B03g062767, Ahy_B03g063835, Ahy_B03g064275, Ahy_B03g065229, Ahy_B03g068251, Ahy_B01g051419, Ahy_B01g052917, Ahy_B01g056665, Ahy_B01g057042, Ahy_A10g048769, Ahy_A09g045871, Ahy_A08g041038, Ahy_A07g031294, Ahy_A07g031295, Ahy_A07g032189, Ahy_A07g035649, Ahy_A06g026185, Ahy_A06g026750, Ahy_A06g027380, Ahy_A05g022314, Ahy_A05g024673, Ahy_A04g019823, Ahy_A04g019821, Ahy_A04g021220, Ahy_A03g010110, Ahy_A03g011096, Ahy_A03g012321, Ahy_A03g012727, Ahy_A03g013078, Ahy_A03g013673, Ahy_A03g016663, Ahy_A02g004921, Ahy_A02g005760, Ahy_A02g008349, Ahy_A01g003550, Ahy_A01g004001 -> NAD(P)H oxidase H2O2-forming activity, and Calcium-dependent protein kinase activity
Ahy_B10g105146, Ahy_B08g092416, Ahy_B03g066392, Ahy_B03g068740, Ahy_B02g060061 -> Mixed, incl. Cortical endoplasmic reticulum, and Positive regulation of growth
Ahy_B09g096025, Ahy_B09g098086, Ahy_B07g088953, Ahy_A06g028042, Ahy_A05g023030, Ahy_A03g016206 -> Mixed, incl. CASP-like protein 5, and Protein of unknown function DUF868, plant
A0A444WUI2, Ahy_B09g096463, Ahy_B09g099165, Ahy_B08g089087, Ahy_B07g088963, Ahy_B06g079794, Ahy_B06g080239, Ahy_B06g081021, Ahy_B06g084887, Ahy_B05g076271, Ahy_B05g078904, Ahy_B03g062767, Ahy_B03g063835, Ahy_B03g064275, Ahy_B03g065229, Ahy_B03g068251, Ahy_B01g051419, Ahy_B01g052917, Ahy_B01g056665, Ahy_B01g057042, Ahy_A10g048769, Ahy_A08g041038, Ahy_A07g031295, Ahy_A07g032189, Ahy_A07g035649, Ahy_A06g026185, Ahy_A06g026750, Ahy_A06g027380, Ahy_A05g022314, Ahy_A05g024673, Ahy_A04g021220, Ahy_A03g010110, Ahy_A03g011096, Ahy_A03g012321, Ahy_A03g012727, Ahy_A03g013078, Ahy_A03g013673, Ahy_A03g016663, Ahy_A02g005760, Ahy_A02g008349, Ahy_A01g003550, Ahy_A01g004001 -> NAD(P)H oxidase H2O2-forming activity, and Calcium-dependent protein kinase activity
Ahy_B10g104716, Ahy_B08g091818, Ahy_B08g092958, Ahy_B04g069382, Ahy_B02g061347, Ahy_B01g053850, Ahy_A09g044829, Ahy_A07g036818, Ahy_A05g023362, Ahy_A03g016034, Ahy_A03g016632 -> Mostly uncharacterized, incl. Associated with HOX, and F-box protein AUF1-like
Ahy_B10g104716, Ahy_B08g091818, Ahy_B02g061347, Ahy_A09g044829, Ahy_A03g016632 -> Mixed, incl. Associated with HOX, and Protein of unknown function (DUF1677)
A0A444WUI2, Ahy_B09g096463, Ahy_B09g099165, Ahy_B08g089087, Ahy_B07g088963, Ahy_B06g081021, Ahy_B06g084887, Ahy_B05g076271, Ahy_B05g078904, Ahy_B03g063835, Ahy_B03g064275, Ahy_B03g065229, Ahy_B03g068251, Ahy_B01g051419, Ahy_B01g052917, Ahy_B01g056665, Ahy_B01g057042, Ahy_A10g048769, Ahy_A08g041038, Ahy_A07g031295, Ahy_A06g027380, Ahy_A05g022314, Ahy_A05g024673, Ahy_A04g021220, Ahy_A03g010110, Ahy_A03g012321, Ahy_A03g012727, Ahy_A03g013078, Ahy_A03g013673, Ahy_A03g016663, Ahy_A02g005760, Ahy_A02g008349, Ahy_A01g003550, Ahy_A01g004001 -> NADPH oxidase Respiratory burst, and Calcium-dependent protein kinase activity
A0A444WUI2, Ahy_B09g096463, Ahy_B09g099165, Ahy_B08g089087, Ahy_B07g088963, Ahy_B06g081021, Ahy_B05g076271, Ahy_B05g078904, Ahy_B03g063835, Ahy_B03g064275, Ahy_B03g065229, Ahy_B01g051419, Ahy_B01g056665, Ahy_B01g057042, Ahy_A10g048769, Ahy_A08g041038, Ahy_A07g031295, Ahy_A06g027380, Ahy_A05g022314, Ahy_A05g024673, Ahy_A04g021220, Ahy_A03g010110, Ahy_A03g012321, Ahy_A03g012727, Ahy_A03g013673, Ahy_A02g005760, Ahy_A02g008349, Ahy_A01g004001 -> Cytochrome b245, heavy chain, and Calcium-dependent protein kinase activity
Ahy_B09g099257, Ahy_B08g091941, Ahy_B05g076752, Ahy_A09g045925, Ahy_A05g022673 -> Mixed, incl. KIX domain, and Siderophore metabolic process
